Organism: Corynebacterium stationis. Proteins placed by automatic annotation (unreviewed entries).

Sub-pathway: heme O from protoheme
Step 1 of 1: heme o synthase (EC 2.5.1.141). Genes: ctaB (AYJ05_05000, A0A177IEG4)
  heme b + (2E,6E)-farnesyl diphosphate + H2O = Fe(II)-heme o + diphosphate [RHEA:28070]

Pathway: heme O biosynthesis (porphyrin-containing compound metabolism) in Corynebacterium stationis.
